Organism: Thermomonospora echinospora. Proteins placed by automatic annotation (unreviewed entries).

Member: pyridoxal 5'-phosphate synthase (glutamine hydrolyzing) (EC 4.3.3.6). Genes: pdxS (SAMN04489712_12349, A0A1H6DVY6)
  aldehydo-D-ribose 5-phosphate + D-glyceraldehyde 3-phosphate + L-glutamine = pyridoxal 5'-phosphate + L-glutamate + phosphate + 3 H2O + H(+) [RHEA:31507]
Member: pyridoxal 5'-phosphate synthase (glutamine hydrolyzing) (EC 4.3.3.6); glutaminase (EC 3.5.1.2). Genes: pdxT (SAMN04489712_12351, A0A1H6DX19)
  aldehydo-D-ribose 5-phosphate + D-glyceraldehyde 3-phosphate + L-glutamine = pyridoxal 5'-phosphate + L-glutamate + phosphate + 3 H2O + H(+) [RHEA:31507]
  L-glutamine + H2O = L-glutamate + NH4(+) [RHEA:15889]

Pathway: pyridoxal 5'-phosphate biosynthesis (cofactor biosynthesis) in Thermomonospora echinospora.
